A KEGG organism pathway
Organism: Paenibacillus rhizovicinus (Prokaryotes > Bacteria > Bacilli > Paenibacillus)
The steps and any description are KEGG's general ones. This genome's genes are matched to them by orthology.

Genes:
- GZH47_09375: DUF4981 domain-containing protein [K01190; EC 3.2.1.23]
- GZH47_12675: DUF4981 domain-containing protein [K01190; EC 3.2.1.23]
- GZH47_09550: alpha-mannosidase [K01191; EC 3.2.1.24]
- GZH47_09915: alpha-mannosidase [K01191; EC 3.2.1.24]
- GZH47_10155: alpha-mannosidase [K01191; EC 3.2.1.24]
- GZH47_11405: alpha-mannosidase [K01191; EC 3.2.1.24]
- GZH47_14195: alpha-mannosidase [K01191; EC 3.2.1.24]
- GZH47_17345: alpha-mannosidase [K01191; EC 3.2.1.24]
- GZH47_23840: alpha-mannosidase [K01191; EC 3.2.1.24]
- GZH47_24640: alpha-mannosidase [K01191; EC 3.2.1.24]
- GZH47_11570: glycoside hydrolase family 2 protein [K01192; EC 3.2.1.25]
- GZH47_31175: glycoside hydrolase family 2 protein [K01192; EC 3.2.1.25]
- GZH47_09905: alpha-L-fucosidase [K01206; EC 3.2.1.51]
- GZH47_09940: alpha-L-fucosidase [K01206; EC 3.2.1.51]
- GZH47_14375: alpha-L-fucosidase [K01206; EC 3.2.1.51]
- GZH47_20730: hypothetical protein [K01206; EC 3.2.1.51]
- GZH47_30550: alpha-L-fucosidase [K01206; EC 3.2.1.51]
- GZH47_30940: family 20 glycosylhydrolase [K12373; EC 3.2.1.52]
- GZH47_10160: glycoside hydrolase family 95 protein [K15923; EC 3.2.1.51]
- GZH47_14115: glycoside hydrolase family 95 protein [K15923; EC 3.2.1.51]
- GZH47_30350: glycoside hydrolase family 95 protein [K15923; EC 3.2.1.51]

Name of this pathway: Other glycan degradation - Paenibacillus rhizovicinus
KEGG pathway prz00511
Class: Metabolism > Glycan biosynthesis and metabolism
